Organism: Carpinus fangiana
Source: MapMan bin assignment (PLAZA 5.0)

Genes assigned to this bin (2):
- Cfa004485
- Cfa025712

MapMan bin: Protein biosynthesis > ribosome biogenesis > large ribosomal subunit (LSU) > LSU proteome > component RPL3
Identifier: 17.1.2.1.1
Parent bin: Protein biosynthesis > ribosome biogenesis > large ribosomal subunit (LSU) > LSU proteome
